1986146.3 (emmamglass/ProbioticsAndWomensHealth): Tryptophan metabolism
Organism: Desulfobulbus oralis
8 reactions and 11 genes.
The model file names no subsystems; reactions are grouped by the subsystem or pathway that their identifiers have in BiGG, VMH, KEGG or MetaCyc, so a group may be only a fragment of its pathway.
Gene identifiers with a prefix, such as anp:FK178_01800, appear to be sequence matches in KEGG and can belong to other species.

- Indole-3-acetamide + H2O → Indoleacetate + NH3 in the cytosol. Indole Acetamide Hydrolase (EC 3.5.1.4), encoded by anp:FK178_01800 or lagg:B0E33_10030.
- Indoleacetaldehyde + H2O + NAD ⇌ NADH + 2 H+ + Indoleacetate in the cytosol. Indole-3-acetaldehyde:NAD+ oxidoreductase (EC 1.2.1.3), encoded by deo:CAY53_05565.
- 2 3-Hydroxyanthranilate + 4 O2 → 2 O2- + Cinnavalininate + 2 H2O2 + 2 H+ in the cytosol. Hydorogen-peroxide:hydrogen-peroxide oxidoreductase (EC 1.11.1.21, 1.11.1.6), encoded by rsa:RSal33209_0845 or deo:CAY53_09245.
- o-Aminomuconate + H2O → 4-Oxalocrotonate + NH3 in the cytosol. 2-Aminomuconate Aminohydrolase (EC 3.5.99.5), encoded by sufl:FIL70_14010 or wma:WM2015_1462.
- 2-Amino-3-carboxymuconate semialdehyde + H+ → 2-Aminomuconate semialdehyde + CO2 in the cytosol. 2-Amino-3-carboxymuconate semialdehyde carboxy-lyase (EC 4.1.1.45), encoded by tpy:CQ11_08170 or brk:CWS35_32125.
- 5-Hydroxyindoleacetaldehyde + H2O + NAD ⇌ 5-Hydroxyindoleacetate + NADH + 2 H+ in the cytosol. 5-Hydroxyindoleacetaldehyde:NAD+ oxidoreductase (EC 1.2.1.3), encoded by deo:CAY53_05565.
- Indole-3-acetamide ⇌ 3-Indoleacetonitrile + H2O in the cytosol. Indole-3-acetamide hydro-lyase (EC 4.2.1.84), encoded by dcb:C3Y92_06015.
- Serotonin + Acetyl-CoA → N-Acetylserotonin + CoA + H+ in the cytosol. Acetyl-CoA:aralkylamine N-acetyltransferase (EC 2.3.1.87), encoded by pdh:B9T62_22365.